Gut microbiome atlas model msp_1018: genome-scale metabolic model of Candidatus Methanomethylophilus alvus / Methanoculleus sp. CAG:1088 (metagenomic species pangenome msp_1018)
An automatically built model of a metagenomic species pangenome from the Human Gut Microbiome Atlas. It has no gene rules.

The model has 1494 reactions, 1513 metabolites and 0 genes. Metabolites by compartment: cytosol 1369, boundary 143, extracellularC 1.
The model file names no subsystems; reactions are grouped by the subsystem or pathway that their identifiers have in BiGG, VMH, KEGG or MetaCyc, so a group may be only a fragment of its pathway.

Subsystems (reactions, genes):
- Reactions with no subsystem: 472, 0
- Transport: 154, 0
- Exchange and demand reactions: 133, 0
- Purine metabolism: 55, 0
- Porphyrin and chlorophyll metabolism: 37, 0
- Pyrimidine metabolism: 37, 0
- Arginine and proline metabolism: 26, 0
- Cysteine and methionine metabolism: 25, 0
- Glycolysis / Gluconeogenesis: 21, 0
- Glycine, serine and threonine metabolism: 18, 0
- Phenylalanine, tyrosine and tryptophan biosynthesis: 17, 0
- Fatty acid biosynthesis: 17, 0
- Aminoacyl-tRNA biosynthesis: 17, 0
- Nicotinate and nicotinamide metabolism: 15, 0
- Alanine, aspartate and glutamate metabolism: 15, 0
- Pyruvate metabolism: 14, 0
- Galactose metabolism: 14, 0
- Ubiquinone and other terpenoid-quinone biosynthesis: 14, 0
- Lysine biosynthesis: 13, 0
- Tryptophan metabolism: 13, 0
- Valine, leucine and isoleucine biosynthesis: 13, 0
- Terpenoid backbone biosynthesis: 13, 0
- Glycerophospholipid metabolism: 12, 0
- Amino sugar and nucleotide sugar metabolism: 11, 0
- Pentose phosphate pathway: 11, 0
- Pantothenate and CoA biosynthesis: 10, 0
- Glycerolipid metabolism: 10, 0
- Folate biosynthesis: 10, 0
- Histidine metabolism: 10, 0
- Starch and sucrose metabolism: 9, 0
- Riboflavin metabolism: 9, 0
- Methane metabolism: 8, 0
- Glutathione metabolism: 8, 0
- Pentose and glucuronate interconversions: 8, 0
- Phenylalanine metabolism: 8, 0
- Fructose and mannose metabolism: 8, 0
- Drug metabolism - other enzymes: 8, 0
- Glyoxylate and dicarboxylate metabolism: 7, 0
- Streptomycin biosynthesis: 7, 0
- Citrate cycle (TCA cycle): 7, 0
- Thiamine metabolism: 7, 0
- Vitamin B6 metabolism: 6, 0
- Valine, leucine and isoleucine degradation: 6, 0
- One carbon pool by folate: 6, 0
- Selenocompound metabolism: 6, 0
- Chloroalkane and chloroalkene degradation: 6, 0
- Nitrogen metabolism: 5, 0
- Sulfur metabolism: 5, 0
- Propanoate metabolism: 5, 0
- Inositol phosphate metabolism: 5, 0
- Benzoate degradation: 5, 0
- Primary bile acid biosynthesis: 5, 0
- Peptidoglycan biosynthesis: 5, 0
- Fatty Acid Degradation: 4, 0
- Sphingolipid metabolism: 4, 0
- Butanoate metabolism: 4, 0
- Cyanoamino acid metabolism: 4, 0
- Carbon fixation in photosynthetic organisms: 3, 0
- Aminobenzoate degradation: 3, 0
- Phenylpropanoid biosynthesis: 3, 0
- Lysine degradation: 3, 0
- Lipopolysaccharide biosynthesis: 3, 0
- Arachidonic acid metabolism: 3, 0
- alpha-Linolenic acid metabolism: 3, 0
- Nitrotoluene degradation: 3, 0
- phytyl diphosphate biosynthesis: 3, 0
- Taurine and hypotaurine metabolism: 2, 0
- D-Alanine metabolism: 2, 0
- beta-Alanine metabolism: 2, 0
- Tyrosine metabolism: 2, 0
- Penicillin and cephalosporin biosynthesis: 2, 0
- Steroid biosynthesis: 2, 0
- Butirosin and neomycin biosynthesis: 2, 0
- Limonene and pinene degradation: 2, 0
- Naphthalene degradation: 2, 0
- adenosylcobalamin biosynthesis II (aerobic): 2, 0
- muropeptide degradation: 2, 0
- (aminomethyl)phosphonate degradation: 1, 0
- superoxide radicals degradation: 1, 0
- Carbon fixation pathways in prokaryotes: 1, 0
- S-methyl-5-thio-alpha-D-ribose 1-phosphate degradation II: 1, 0
- beta-alanine biosynthesis II: 1, 0
- Fatty acid elongation: 1, 0
- succinoglycan biosynthesis: 1, 0
- D-arabinose degradation II: 1, 0
- sedoheptulose bisphosphate bypass: 1, 0
- Synthesis and degradation of ketone bodies: 1, 0
- L-lysine biosynthesis I: 1, 0
- glycocholate metabolism (bacteria): 1, 0
- Ascorbate and aldarate metabolism: 1, 0
- Biotin metabolism: 1, 0
- superpathway of seleno-compound metabolism: 1, 0
- Caprolactam degradation: 1, 0
- arachidonate metabolites biosynthesis: 1, 0
- lactose degradation II: 1, 0
- Styrene degradation: 1, 0
- acetyl-CoA fermentation to butanoate II: 1, 0
- Biosynthesis of ansamycins: 1, 0
- Bisphenol degradation: 1, 0
- long-chain fatty acid activation: 1, 0
- hydrogen oxidation II (aerobic, NAD): 1, 0
- N-Glycan biosynthesis: 1, 0
- Glycosphingolipid biosynthesis - ganglio series: 1, 0
- arsenate detoxification I (glutaredoxin): 1, 0
- hydrogen oxidation III (anaerobic, NADP): 1, 0
- Ether lipid metabolism: 1, 0
- hypusine biosynthesis: 1, 0
- UREA CYCLE: 1, 0
- Biosynthesis of unsaturated fatty acids: 1, 0
- enterobacterial common antigen biosynthesis: 1, 0
- superpathway of branched chain amino acid biosynthesis: 1, 0
- superpathway of methylglyoxal degradation: 1, 0
- spermine and spermidine degradation I: 1, 0
- superpathway of phospholipid biosynthesis I (bacteria): 1, 0
- Flavone and flavonol biosynthesis: 1, 0
- Lipoic acid metabolism: 1, 0
- sulfide oxidation III (persulfide dioxygenase): 1, 0
- ketogluconate metabolism: 1, 0
- ATP biosynthesis: 1, 0
- L-leucine degradation I: 1, 0

Biomass reaction Biomass_Bacteria: 54.613 H2O + 59.98 ATP + 0.001787 NAD + 4.5e-05 NADH + 0.000335 NADPH + 0.000112 NADP + 0.000168 CoA + 0.01128 NH3 + 0.000223 FAD + 0.000223 Pyridoxal phosphate + 0.000223 S-Adenosyl-L-methionine + 0.000279 Acetyl-CoA + 0.2557 L-Glutamate + 0.000223 Heme + 0.003008 Mn2+ + 0.5953 Glycine + 0.003008 Zn2+ + 0.4991 L-Alanine + 0.2091 GTP + 0.3334 L-Lysine + 0.2342 L-Aspartate + 0.000223 GSH + 0.00376 Sulfate + 0.2874 L-Arginine + 0.1298 CTP + 0.2557 L-Glutamine + 0.2097 L-Serine + 0.000223 TPP + 0.003008 Cu2+ + 0.1493 L-Methionine + 0.1401 UTP + 0.004512 Ca2+ + 0.05523 L-Tryptophan + 0.18 L-Phenylalanine + 0.134 L-Tyrosine + 3.1e-05 Malonyl-CoA + 9.8e-05 Succinyl-CoA + 0.08899 L-Cysteine + 0.000223 Tetrahydrofolate + 0.004512 Cl- + 0.4378 L-Leucine + 0.02481 dATP + 0.03327 Putrescine + 0.0921 L-Histidine + 0.000223 5-10-Methylenetetrahydrofolate + 0.2148 L-Proline + 0.2342 L-Asparagine + 0.003008 Co2+ + 0.4119 L-Valine + 0.2465 L-Threonine + 0.000223 10-Formyltetrahydrofolate + 0.000223 Chorismate + 0.000223 Riboflavin + 0.02561 dGTP + 0.007519 Mg + 0.006744 Spermidine + 0.2823 L-Isoleucine + 0.000223 5-Methyltetrahydrofolate + 0.02561 dCTP + 0.02481 TTP + 0.000223 Siroheme + 5.5e-05 Bactoprenyl diphosphate + 0.006767 Fe2+ + 0.006767 fe3 + 0.001345 two linked disacharide tripeptide murein units (uncrosslinked, middle of chain) + 0.000605 two disacharide linked murein units, tripeptide crosslinked tetrapeptide (A2pm->D-ala) (middle of chain) + 0.005381 two linked disacharide tetrapeptide murein units (uncrosslinked, middle of chain) + 0.005448 two disacharide linked murein units, tetrapeptide corsslinked tetrapeptide (A2pm->D-ala) (middle of chain) + 0.000673 three disacharide linked murein units (tetrapeptide crosslinked tetrapeptide (A2pm->D-ala) & tetrapeptide corsslinked tetrapeptide (A2pm->D-ala)) (middle of chain) => 59.81 ADP + 58.8062 Phosphate + 0.7498 PPi + 59.81 H+ + Biomass